Citrate cycle (TCA cycle) - Candidatus Azoamicus ciliaticola
KEGG pathway acil00020
Organism: Candidatus Azoamicus ciliaticola (Prokaryotes > Bacteria > other Gammaproteobacteria > Azoamicus)
Projected from a reference pathway through KEGG orthologs, so not all of it need apply to this organism.
Class: Metabolism > Carbohydrate metabolism

The citrate cycle (TCA cycle, Krebs cycle) is an important aerobic pathway for the final steps of the oxidation of carbohydrates and fatty acids. The cycle starts with acetyl-CoA, the activated form of acetate, derived from glycolysis and pyruvate oxidation for carbohydrates and from beta oxidation of fatty acids. The two-carbon acetyl group in acetyl-CoA is transferred to the four-carbon compound of oxaloacetate to form the six-carbon compound of citrate. In a series of reactions two carbons in citrate are oxidized to CO2 and the reaction pathway supplies NADH for use in the oxidative phosphorylation and other metabolic processes. The pathway also supplies important precursor metabolites including 2-oxoglutarate. At the end of the cycle the remaining four-carbon part is transformed back to oxaloacetate. According to the genome sequence data, many organisms seem to lack genes for the full cycle, but contain genes for specific segments.

[Citrate cycle, second carbon oxidation, 2-oxoglutarate => oxaloacetate (module M00011, partly present)]
1. 2-Oxoglutarate + Enzyme N6-(lipoyl)lysine => [Dihydrolipoyllysine-residue succinyltransferase] S-succinyldihydrolipoyllysine. Reaction R00621 then R03316 or R01700. No gene is listed for this step.
2. [Dihydrolipoyllysine-residue succinyltransferase] S-succinyldihydrolipoyllysine <=> Succinyl-CoA + Enzyme N6-(dihydrolipoyl)lysine. Reaction R02570. No gene is listed for this step.
3. Enzyme N6-(dihydrolipoyl)lysine <=> Enzyme N6-(lipoyl)lysine. Reaction R07618. No gene is listed for this step.
- Alternative to steps 1-2: 2-Oxoglutarate <=> Succinyl-CoA. 2 Reduced ferredoxin + Succinyl-CoA + CO2 + 2 H+ <=> 2 Oxidized ferredoxin + 2-Oxoglutarate + CoA (R01197, EC 1.2.7.11, 1.2.7.3). Catalysed by 2-oxoglutarate/2-oxoacid ferredoxin oxidoreductase subunit alpha: korA (ESZ_00305); 2-oxoglutarate/2-oxoacid ferredoxin oxidoreductase subunit beta: korB (ESZ_00304).
4. Succinyl-CoA <=> Succinate. ATP + Succinate + CoA <=> ADP + Orthophosphate + Succinyl-CoA (R00405, EC 6.2.1.5). Catalysed by succinyl-CoA synthetase alpha subunit: sucD (ESZ_00312); succinyl-CoA synthetase beta subunit: sucC (ESZ_00313).
5. Succinate <=> Fumarate. Quinone + Succinate <=> Hydroquinone + Fumarate (R02164, EC 1.3.5.1). Catalysed by succinate dehydrogenase flavoprotein subunit: sdhA (ESZ_00217); succinate dehydrogenase iron-sulfur subunit: sdhB (ESZ_00216); succinate dehydrogenase cytochrome b subunit: sdhC (ESZ_00219); succinate dehydrogenase membrane anchor subunit: sdhD (ESZ_00218).
6. Fumarate <=> (S)-Malate. Reaction R01082. No gene is listed for this step.
7. (S)-Malate <=> Oxaloacetate. (S)-Malate + NAD+ <=> Oxaloacetate + NADH + H+ (R00342, EC 1.1.1.37). Catalysed by malate dehydrogenase: mdh (ESZ_00034).

[Further reactions]
- Pyruvate <=> Acetyl-CoA. 2 Reduced ferredoxin + Acetyl-CoA + CO2 + 2 H+ <=> 2 Oxidized ferredoxin + Pyruvate + CoA (R01196, EC 1.2.7.11). Catalysed by 2-oxoglutarate/2-oxoacid ferredoxin oxidoreductase subunit alpha: korA; 2-oxoglutarate/2-oxoacid ferredoxin oxidoreductase subunit beta: korB.

[Compounds on the reference map, across all species]
Pyruvate; Acetyl-CoA; 2-Oxoglutarate; Oxaloacetate; Succinate; Thiamin diphosphate; Phosphoenolpyruvate; Succinyl-CoA; Fumarate; (S)-Malate; Citrate; Isocitrate; cis-Aconitate; 2-(alpha-Hydroxyethyl)thiamine diphosphate; Oxalosuccinate; 3-Carboxy-1-hydroxypropyl-ThPP; Enzyme N6-(lipoyl)lysine; Enzyme N6-(dihydrolipoyl)lysine; [Dihydrolipoyllysine-residue succinyltransferase] S-succinyldihydrolipoyllysine; [Dihydrolipoyllysine-residue acetyltransferase] S-acetyldihydrolipoyllysine

[Related pathways]
- Oxidative phosphorylation
